TRNA-queuosine biosynthesis in Enterococcus sulfureus ATCC 49903

Class: tRNA modification. Proteins placed by automatic annotation (unreviewed entries).

Member: tRNA-guanosine(34) preQ1 transglycosylase (EC 2.4.2.29). Genes: tgt (I573_00641, S0PBD8)
  7-aminomethyl-7-carbaguanine + guanosine(34) in tRNA = 7-aminomethyl-7-carbaguanosine(34) in tRNA + guanine [RHEA:24104]
Member: S-adenosylmethionine:tRNA ribosyltransferase-isomerase (EC 2.4.99.17). Genes: queA (I573_00644, S0PG01)
  7-aminomethyl-7-carbaguanosine(34) in tRNA + S-adenosyl-L-methionine = epoxyqueuosine(34) in tRNA + adenine + L-methionine + 2 H(+) [RHEA:32155]
